Organism: Brachypodium distachyon
Source: MapMan bin assignment (PLAZA 5.0)

Genes assigned to this bin (1):
- LOC100833616 (sodium/proton antiporter 1)

MapMan bin: Solute transport > carrier-mediated transport > IT superfamily > proton:sodium cation antiporter (NHD)
Identifier: 24.2.7.3
Parent bin: Solute transport > carrier-mediated transport > IT superfamily
